Path2Models BMID000000140992: Thiamine metabolism
Organism: Haliangium ochraceum (strain DSM 14365 / JCM 11303 / SMP-2)
9 reactions and 13 genes.
The model assigns no subsystems; reactions are grouped by the KEGG pathway of their KEGG reaction, so a group may be only a fragment of its pathway. Arrows are two-way because the pipeline did not curate directions.

1. L-cysteine:[ThiI] sulfurtransferase (MNXR48815_i), EC 2.8.1.7
   L-cysteine zwitterion + [Enzyme]-cysteine <-> L-alanine zwitterion + [Enzyme]-S-sulfanylcysteine  (intracellular)
   Genes: Hoch_2190 or Hoch_2547 or Hoch_3281 or Hoch_3724

2. R07461 (MNXR17315_i)
   [Enzyme]-S-sulfanylcysteine + C15813 <-> C15814  (intracellular)
   Genes: Hoch_2546

3. ATP:4-amino-2-methyl-5-phosphomethylpyrimidine phosphotransferase (MNXR55840_i), EC 2.7.4.7
   2-Methyl-4-amino-5-hydroxymethylpyrimidine diphosphate + ADP <-> ATP + 4-amino-2-methyl-5-phosphonatomethylpyrimidine(2-)  (intracellular)
   Genes: Hoch_2426 or MetaCyc_GI43_2442_MONOMER

4. ATP:4-amino-5-hydroxymethyl-2-methylpyrimidine 5-phosphotransferase (MNXR2985_i), EC 2.7.1.49
   H(+) + ADP + 4-amino-2-methyl-5-phosphonatomethylpyrimidine(2-) <-> ATP + 4-amino-5-hydroxymethyl-2-methylpyrimidine  (intracellular)
   Genes: Hoch_2426 or MetaCyc_GI43_2442_MONOMER

5. R03472 (MNXR15334_i)
   4-amino-5-hydroxymethyl-2-methylpyrimidine <-> 5-amino-1-(5-phosphonato-D-ribosyl)imidazol-3-ium  (intracellular)
   Genes: Hoch_5222

6. 2-methyl-4-amino-5-hydroxymethylpyrimidine-diphosphate:4-methyl-5-(2-phosphoethyl)-thiazole 2-methyl-4-aminopyridine-5-methenyltransferase (MNXR55960_i), EC 2.5.1.3
   H(+) + 2-Methyl-4-amino-5-hydroxymethylpyrimidine diphosphate + 4-methyl-5-(2-phosphonatooxyethyl)thiazole(2-) <-> diphosphate(3-) + thiamine(1+) monophosphate(2-)  (intracellular)
   Genes: Hoch_0014 or Hoch_4105 or MetaCyc_GI43_4136_MONOMER or MetaCyc_GI43_14_MONOMER

7. ATP:thiamin-phosphate phosphotransferase (MNXR55959_i), EC 2.7.4.16
   ATP + thiamine(1+) monophosphate(2-) <-> ADP + Thiamine diphosphate  (intracellular)

8. ATP:4-methyl-5-(2-hydroxyethyl)-thiazole 2-phosphotransferase (MNXR2946_i), EC 2.7.1.50
   H(+) + ADP + 4-methyl-5-(2-phosphonatooxyethyl)thiazole(2-) <-> ATP + 5-(2-hydroxyethyl)-4-methylthiazole  (intracellular)
   Genes: MetaCyc_GI43_14_MONOMER

9. 1-Deoxy-D-xylulose-5-phosphate pyruvate-lyase (carboxylating) (MNXR1819_i), EC 2.2.1.7
   H(+) + pyruvate + D-glyceraldehyde 3-phosphate <-> CO(2) + 1-deoxy-D-xylulose 5-phosphate(2-)  (intracellular)
   Genes: MetaCyc_GI43_352_MONOMER